Dimethylallyl diphosphate biosynthesis in Lacibacter luteus

Class: Isoprenoid biosynthesis. Proteins placed by automatic annotation (unreviewed entries).

Other members. Genes: ESA94_14960 (A0A4Q1CHP1)
